Organism: Xenopus tropicalis

Ligands in cell-cell communication lists:
1. nts: listed by ConnectomeDB2025; inferred from the human pair; PMID 10930533, 11559354, 11801734, 11811984, 1331689, 16087676, 1694443

Receptor: ntsr1